Sulfur metabolism in Paenibacillus oryzae 1DrF 4
Subsystem of EMBL GEMs Paenibacillus oryzae 1DrF 4, a genome-scale metabolic model of Paenibacillus oryzae 1DrF 4. It holds 4 reactions and 2 genes.
The model file names no subsystems; reactions are grouped by the subsystem or pathway that their identifiers have in BiGG, VMH, KEGG or MetaCyc, so a group may be only a fragment of its pathway.

- Adenosine 5'-phosphosulfate + Reduced thioredoxin → AMP + 2 H+ + Sulfite + Oxidized thioredoxin in the cytosol. Adenosine 5'-phosphosulfate reductase; (EC 1.8.4.10), encoded by WP_068679312.1.
- 2 Reduced glutathione + Thiosulfate ⇌ Oxidized glutathione + Hydrogen sulfide + Sulfite in the cytosol. Thiosulfate Reductase (EC 2.8.1.3), no gene assigned.
- Reduced FMN + O2 + Taurine → Aminoacetaldehyde + FMN + H+ + H2O + Sulfite in the cytosol. FMNH2 dependent monooxygenase, encoded by WP_068686702.1.
- Aminoacetaldehyde + H2O + NAD+ → Glycine + 2 H+ + NADH in the cytosol. Aminoacetaldehyde oxidation, no gene assigned.